A KEGG organism pathway
Organism: Phyllobacterium sp. 628 (Prokaryotes > Bacteria > Alphaproteobacteria > Phyllobacterium)
Derived from the reference map by orthology, which does not show that the pathway is active here.

## Reaction sequence 1 (genes listed for only part of it)
Step 1: Uroporphyrinogen III => Precorrin 2. 2 S-Adenosyl-L-methionine + Uroporphyrinogen III <=> 2 S-Adenosyl-L-homocysteine + Precorrin 2 (R03194, EC 2.1.1.107). Catalysed by uroporphyrin-III C-methyltransferase / precorrin-2 dehydrogenase / sirohydrochlorin ferrochelatase: HB779_00090, cobA (HB779_05090).
Step 2: Precorrin 2 => Sirohydrochlorin. Precorrin 2 + NAD+ <=> Sirohydrochlorin + NADH + H+ (R03947, EC 1.3.1.76). Catalysed by uroporphyrin-III C-methyltransferase / precorrin-2 dehydrogenase / sirohydrochlorin ferrochelatase: HB779_00090, cobA.
Step 3: Sirohydrochlorin => Cobalt-sirohydrochlorin. Reaction R05807. No gene is listed for this step.
Step 4: Cobalt-sirohydrochlorin => Cobalt-factor III. Cobalt-sirohydrochlorin + S-Adenosyl-L-methionine <=> Cobalt-factor III + S-Adenosyl-L-homocysteine (R05808, EC 2.1.1.151). Catalysed by precorrin-2/cobalt-factor-2 C20-methyltransferase: HB779_02250.
Step 5: Cobalt-factor III => Cobalt-precorrin 4. S-Adenosyl-L-methionine + Cobalt-factor III + Reduced acceptor <=> S-Adenosyl-L-homocysteine + Cobalt-precorrin 4 + Acceptor (R11580, EC 2.1.1.272). Catalysed by precorrin-3B C17-methyltransferase / cobalt-factor III methyltransferase: HB779_17730; cobalt-precorrin 5A hydrolase / cobalt-factor III methyltransferase / precorrin-3B C17-methyltransferase: cobJ (HB779_02255).
Step 6: Cobalt-precorrin 4 => Cobalt-precorrin 5A. Cobalt-precorrin 4 + S-Adenosyl-L-methionine <=> Cobalt-precorrin 5A + S-Adenosyl-L-homocysteine (R05810, EC 2.1.1.271). Catalysed by precorrin-4/cobalt-precorrin-4 C11-methyltransferase: cobM (HB779_17725).
Step 7: Cobalt-precorrin 5A => Cobalt-precorrin 5B. Cobalt-precorrin 5A + H2O <=> Cobalt-precorrin 5B + Acetaldehyde (R07772, EC 3.7.1.12). Catalysed by cobalt-precorrin 5A hydrolase / cobalt-factor III methyltransferase / precorrin-3B C17-methyltransferase: cobJ.
Step 8: Cobalt-precorrin 5B => Cobalt-precorrin 6. Cobalt-precorrin 5B + S-Adenosyl-L-methionine <=> Cobalt-precorrin 6 + S-Adenosyl-L-homocysteine (R07773, EC 2.1.1.195). Catalysed by cobalt-precorrin-5B (C1)-methyltransferase: HB779_17715.
Step 9: Cobalt-precorrin 6 => Cobalt-dihydro-precorrin 6. Cobalt-precorrin 6 + NADH + H+ <=> Cobalt-dihydro-precorrin 6 + NAD+ (R05812, EC 1.3.1.106). Catalysed by precorrin-6A/cobalt-precorrin-6A reductase: HB779_17720.
Step 10: Cobalt-dihydro-precorrin 6 => Cobalt-precorrin 7. Cobalt-dihydro-precorrin 6 + S-Adenosyl-L-methionine <=> Cobalt-precorrin 7 + S-Adenosyl-L-homocysteine + CO2 (R07774, EC 2.1.1.196). Catalysed by precorrin-6B C5,15-methyltransferase / cobalt-precorrin-6B C5,C15-methyltransferase: cbiE (HB779_02235).
Step 11: Cobalt-precorrin 7 => Cobalt-precorrin 8. Cobalt-precorrin 7 + S-Adenosyl-L-methionine <=> Cobalt-precorrin 8 + S-Adenosyl-L-homocysteine (R07775, EC 2.1.1.289). Catalysed by precorrin-6B C5,15-methyltransferase / cobalt-precorrin-6B C5,C15-methyltransferase: cbiE.
Step 12: Cobalt-precorrin 8 <=> Cobyrinate (R05814, EC 5.4.99.60). Catalysed by precorrin-8X/cobalt-precorrin-8 methylmutase: HB779_02245.
Step 13: Cobyrinate => Cob(II)yrinate a,c diamide. Cobyrinate + 2 L-Glutamine + 2 ATP + 2 H2O <=> Cob(II)yrinate a,c diamide + 2 L-Glutamate + 2 ADP + 2 Orthophosphate (R05815, EC 6.3.5.11). Catalysed by cobyrinic acid a,c-diamide synthase: HB779_17705.

## Reaction sequence 2
Step 1: Uroporphyrinogen III => Precorrin 2. Reaction R03194 (HB779_00090, cobA), as in step 1 of reaction sequence 1.
Step 2: Precorrin 2 => Precorrin 3A. S-Adenosyl-L-methionine + Precorrin 2 <=> S-Adenosyl-L-homocysteine + Precorrin 3A + H+ (R03948, EC 2.1.1.130). Catalysed by precorrin-2/cobalt-factor-2 C20-methyltransferase: HB779_02250.
Step 3: Precorrin 3A => Precorrin 3B. Precorrin 3A + Oxygen + NADH + H+ <=> Precorrin 3B + NAD+ + H2O (R05217, EC 1.14.13.83). Catalysed by precorrin-3B synthase: cobG (HB779_02240).
Step 4: Precorrin 3B => Precorrin 4. S-Adenosyl-L-methionine + Precorrin 3B <=> S-Adenosyl-L-homocysteine + Precorrin 4 (R05180, EC 2.1.1.131). Catalysed by precorrin-3B C17-methyltransferase / cobalt-factor III methyltransferase: HB779_17730; cobalt-precorrin 5A hydrolase / cobalt-factor III methyltransferase / precorrin-3B C17-methyltransferase: cobJ.
Step 5: Precorrin 4 => Precorrin 5. S-Adenosyl-L-methionine + Precorrin 4 <=> S-Adenosyl-L-homocysteine + Precorrin 5 (R05181, EC 2.1.1.133). Catalysed by precorrin-4/cobalt-precorrin-4 C11-methyltransferase: cobM.
Step 6: Precorrin 5 => Precorrin 6X. Precorrin 6X + Acetate + S-Adenosyl-L-homocysteine <=> Precorrin 5 + S-Adenosyl-L-methionine + H2O (R05219, EC 2.1.1.152). Catalysed by precorrin-6A synthase: HB779_23550.
Step 7: Precorrin 6X => Precorrin 6Y. Precorrin 6Y + NADP+ <=> Precorrin 6X + NADPH + H+ (R05150, EC 1.3.1.54). Catalysed by precorrin-6A/cobalt-precorrin-6A reductase: HB779_17720.
Step 8: Precorrin 6Y => Precorrin 8X. 2 S-Adenosyl-L-methionine + Precorrin 6Y <=> 2 S-Adenosyl-L-homocysteine + Precorrin 8X + CO2 (R05149, EC 2.1.1.132). Catalysed by precorrin-6B C5,15-methyltransferase / cobalt-precorrin-6B C5,C15-methyltransferase: cbiE.
Step 9: Precorrin 8X <=> Hydrogenobyrinate (R05177, EC 5.4.99.61). Catalysed by precorrin-8X/cobalt-precorrin-8 methylmutase: HB779_02245.
Step 10: Hydrogenobyrinate => Hydrogenobyrinate a,c diamide. Hydrogenobyrinate + 2 L-Glutamine + 2 ATP + 2 H2O <=> Hydrogenobyrinate a,c diamide + 2 Orthophosphate + 2 L-Glutamate + 2 ADP (R05224, EC 6.3.5.9). Catalysed by cobyrinic acid a,c-diamide synthase: HB779_17705.
Step 11: Hydrogenobyrinate a,c diamide => Cob(II)yrinate a,c diamide. Hydrogenobyrinate a,c diamide + Cobalt ion + ATP + H2O <=> Cob(II)yrinate a,c diamide + Orthophosphate + ADP + H+ (R05227, EC 6.6.1.2). Catalysed by cobaltochelatase CobN: cobN (HB779_17755); cobaltochelatase CobS: cobS (HB779_01845).

## Reaction sequence 3 (genes listed for only part of it)
Step 1: L-Glutamate => L-Glutamyl-tRNA(Glu). tRNA(Glu) + L-Glutamate + ATP <=> L-Glutamyl-tRNA(Glu) + Diphosphate + AMP (R05578, EC 6.1.1.17). Catalysed by glutamyl-tRNA synthetase: HB779_13370, HB779_17000.
Step 2: L-Glutamyl-tRNA(Glu) => (S)-4-Amino-5-oxopentanoate. Reaction R04109. No gene is listed for this step.
Step 3: (S)-4-Amino-5-oxopentanoate => 5-Aminolevulinate. Reaction R02272. No gene is listed for this step.
Step 4: 5-Aminolevulinate => Porphobilinogen. 2 5-Aminolevulinate <=> Porphobilinogen + 2 H2O (R00036, EC 4.2.1.24). Catalysed by porphobilinogen synthase: hemB (HB779_12380).
Step 5: Porphobilinogen => Hydroxymethylbilane. 4 Porphobilinogen + H2O <=> Hydroxymethylbilane + 4 Ammonia (R00084, EC 2.5.1.61). Catalysed by hydroxymethylbilane synthase: hemC (HB779_03705).
Step 6: Hydroxymethylbilane => Uroporphyrinogen III. Hydroxymethylbilane <=> Uroporphyrinogen III + H2O (R03165, EC 4.2.1.75). Catalysed by uroporphyrinogen-III synthase: HB779_03700.
Step 7: Uroporphyrinogen III => Coproporphyrinogen III. Uroporphyrinogen III <=> Coproporphyrinogen III + 4 CO2 (R03197, EC 4.1.1.37). Catalysed by uroporphyrinogen decarboxylase: HB779_04310.
Step 8: Coproporphyrinogen III => Protoporphyrinogen IX. Coproporphyrinogen III + Oxygen <=> Protoporphyrinogen IX + 2 CO2 + 2 H2O (R03220, EC 1.3.3.3). Catalysed by coproporphyrinogen III oxidase: hemF (HB779_19430).
Step 9: Protoporphyrinogen IX => Protoporphyrin. Protoporphyrinogen IX + 3 Acceptor <=> Protoporphyrin + 3 Reduced acceptor (R12605, EC 1.3.99.-). Catalysed by protoporphyrinogen IX oxidase: hemJ (HB779_04305).
Step 10: Protoporphyrin => Heme. Protoporphyrin + Fe2+ <=> Heme + 2 H+ (R00310, EC 4.98.1.1). Catalysed by protoporphyrin/coproporphyrin ferrochelatase: HB779_20265.

## Reaction sequence 4 (genes listed for only part of it)
Step 1: Cob(II)yrinate a,c diamide => Adenosyl cobyrinate a,c diamide. 2 ATP + 2 Cob(II)yrinate a,c diamide + [Reduced NADPH---hemoprotein reductase] <=> 2 Triphosphate + 2 Adenosyl cobyrinate a,c diamide + [Oxidized NADPH---hemoprotein reductase] (R12184, EC 2.5.1.17). Catalysed by cob(I)alamin adenosyltransferase: HB779_01675; cob(I)alamin adenosyltransferase: cobO (HB779_17750).
Step 2: Adenosyl cobyrinate a,c diamide => Adenosyl cobyrinate hexaamide. Adenosyl cobyrinate a,c diamide + 4 L-Glutamine + 4 ATP + 4 H2O <=> Adenosyl cobyrinate hexaamide + 4 L-Glutamate + 4 Orthophosphate + 4 ADP (R05225, EC 6.3.5.10). Catalysed by adenosylcobyric acid synthase: HB779_17770.
Step 3: Adenosyl cobyrinate hexaamide => Adenosyl cobinamide. ATP + Adenosyl cobyrinate hexaamide + (R)-1-Aminopropan-2-ol <=> ADP + Orthophosphate + Adenosyl cobinamide (R07302, EC 6.3.1.10). Catalysed by adenosylcobinamide-phosphate synthase: HB779_17695.
Step 4: Adenosyl cobinamide => Adenosyl cobinamide phosphate. Adenosyl cobinamide + ATP <=> Adenosyl cobinamide phosphate + ADP (R05221, EC 2.7.1.156). Catalysed by adenosylcobinamide kinase / adenosylcobinamide-phosphate guanylyltransferase: cobU (HB779_17765). Alternatively: Adenosyl cobinamide + GTP <=> Adenosyl cobinamide phosphate + GDP (R06558, EC 2.7.1.156). Catalysed by adenosylcobinamide kinase / adenosylcobinamide-phosphate guanylyltransferase: cobU.
- Alternative to steps 3-4: Adenosyl cobyrinate hexaamide => Adenosyl cobinamide phosphate. Adenosyl cobyrinate hexaamide + D-1-Aminopropan-2-ol O-phosphate + ATP <=> Adenosyl cobinamide phosphate + ADP + Orthophosphate (R06529, EC 6.3.1.10). Catalysed by adenosylcobinamide-phosphate synthase: HB779_17695.
Step 5: Adenosyl cobinamide phosphate => Adenosine-GDP-cobinamide. Adenosyl cobinamide phosphate + GTP <=> Adenosine-GDP-cobinamide + Diphosphate (R05222, EC 2.7.7.62). Catalysed by adenosylcobinamide kinase / adenosylcobinamide-phosphate guanylyltransferase: cobU.
Step 6: New starting compound: Dimethylbenzimidazole => N1-(5-Phospho-alpha-D-ribosyl)-5,6-dimethylbenzimidazole. Reaction R04148. No gene is listed for this step.
Step 7: N1-(5-Phospho-alpha-D-ribosyl)-5,6-dimethylbenzimidazole => alpha-Ribazole. Reaction R04594. No gene is listed for this step.
Step 8: Adenosine-GDP-cobinamide + alpha-Ribazole => Cobamide coenzyme. Cobamide coenzyme + GMP <=> Adenosine-GDP-cobinamide + alpha-Ribazole (R05223, EC 2.7.8.26). Catalysed by adenosylcobinamide-GDP ribazoletransferase: HB779_17200.

## Further reactions
- Coproporphyrin III => Fe-coproporphyrin III. Fe-coproporphyrin III + 2 H+ <=> Coproporphyrin III + Fe2+ (R11329, EC 4.99.1.9). Catalysed by protoporphyrin/coproporphyrin ferrochelatase: HB779_20265.
- Glycine => 5-Aminolevulinate. Succinyl-CoA + Glycine <=> 5-Aminolevulinate + CoA + CO2 (R00830, EC 2.3.1.37). Catalysed by 5-aminolevulinate synthase: hemA (HB779_08165).
- Sirohydrochlorin => Siroheme. Siroheme + 2 H+ <=> Fe2+ + Sirohydrochlorin (R02864, EC 4.99.1.4). Catalysed by uroporphyrin-III C-methyltransferase / precorrin-2 dehydrogenase / sirohydrochlorin ferrochelatase: HB779_00090, cobA.
- Cob(II)yrinate a,c diamide => Cob(I)yrinate a,c diamide. 2 Cob(II)yrinate a,c diamide + Reduced FMN <=> 2 Cob(I)yrinate a,c diamide + FMN + 2 H+ (R05218, EC 1.16.8.-). Catalysed by cob(II)yrinic acid a,c-diamide reductase: HB779_16625.
- Cob(I)yrinate a,c diamide => Adenosyl cobyrinate a,c diamide. Cob(I)yrinate a,c diamide + ATP <=> Adenosyl cobyrinate a,c diamide + Triphosphate (R05220, EC 2.5.1.17). Catalysed by cob(I)alamin adenosyltransferase: HB779_01675; cob(I)alamin adenosyltransferase: cobO.
- Uroporphyrinogen I => Coproporphyrinogen I. Uroporphyrinogen I <=> Coproporphyrinogen I + 4 CO2 (R04972, EC 4.1.1.37). Catalysed by uroporphyrinogen decarboxylase: HB779_04310.
- Fe2+ => Fe3+. Oxygen + 4 Fe2+ + 4 H+ <=> 4 Fe3+ + 2 H2O (R00078, EC 1.16.3.1). Catalysed by bacterioferritin: bfr (HB779_14225).
- Heme => Heme O. Heme + H2O + trans,trans-Farnesyl diphosphate <=> Heme O + Diphosphate (R07411, EC 2.5.1.141). Catalysed by heme o synthase: HB779_10060.
- Heme O => Heme A. Heme O + H2O + 2 Acceptor <=> Heme A + 2 Reduced acceptor (R07412, EC 1.17.99.9). Catalysed by heme a synthase: HB779_12625.
- Heme => Biliverdin-IX-delta + Fe2+. Heme + 3 Reduced acceptor + 3 Oxygen <=> Biliverdin-IX-delta + CO + Fe2+ + 3 Acceptor + 3 H2O (R11816, EC 1.14.99.58). Catalysed by heme oxygenase (biliverdin-IX-beta and delta-forming): HB779_19670.
- Heme => Biliverdin-IX-beta + Fe2+. Heme + 3 Reduced acceptor + 3 Oxygen <=> Biliverdin-IX-beta + CO + Fe2+ + 3 Acceptor + 3 H2O (R11817, EC 1.14.99.58). Catalysed by heme oxygenase (biliverdin-IX-beta and delta-forming): HB779_19670.
- Cob(I)alamin => Cobamide coenzyme. ATP + Cob(I)alamin <=> Triphosphate + Cobamide coenzyme (R01492, EC 2.5.1.17). Catalysed by cob(I)alamin adenosyltransferase: HB779_01675; cob(I)alamin adenosyltransferase: cobO.
- Cobinamide => Adenosyl cobinamide. ATP + Cobinamide <=> Triphosphate + Adenosyl cobinamide (R07268, EC 2.5.1.17). Catalysed by cob(I)alamin adenosyltransferase: HB779_01675; cob(I)alamin adenosyltransferase: cobO.

## Compounds on the reference map, across all species
L-Glutamate; Heme; Glycine; L-Threonine; Cobamide coenzyme; 5-Aminolevulinate; Bilirubin; Biliverdin; Cytochrome c; Cob(II)alamin; Siroheme; Cob(I)alamin; Porphobilinogen; Aquacob(III)alamin; Hydroxymethylbilane; Uroporphyrinogen III; Protoporphyrinogen IX; Hemoglobin; Chlorophyllide; Protoporphyrin; Precorrin 2; Uroporphyrin III; 4,5-Dioxopentanoate; Cyanocobalamin; Protochlorophyllide; L-Glutamyl-tRNA(Glu); Transferrin[Fe(II)]2; Dimethylbenzimidazole; Transferrin[Fe(III)]2; (R)-1-Aminopropan-2-ol; Coproporphyrinogen III; Aminoimidazole ribotide; Magnesium protoporphyrin; (S)-4-Amino-5-oxopentanoate; D-1-Aminopropan-2-ol O-phosphate; Magnesium protoporphyrin monomethyl ester; N1-(5-Phospho-alpha-D-ribosyl)-5,6-dimethylbenzimidazole; Chlorophyll a; Chlorophyll b; Uroporphyrinogen I; Uroporphyrin I; Coproporphyrinogen I; Coproporphyrin I; Coproporphyrin III; Precorrin 3A; Cobyrinate; Cobinamide; alpha-Ribazole; Coenzyme F430; Sirohydrochlorin; Apoferritin; Apotransferrin; Oxyhemoglobin; Myoglobin; Cytochrome a; Catalase; Peroxidase; (3Z)-Phycocyanobilin; Bilirubin beta-diglucuronide; L-Urobilinogen; I-Urobilinogen; D-Urobilinogen; L-Urobilin; Urobilin; D-Urobilin; Pheophytin a; Bacteriopheophytin; (3Z)-Phycoerythrobilin; (3Z)-Phytochromobilin; Precorrin 6Y; Precorrin 6X; Hydrogenobyrinate; Precorrin 3B; Precorrin 4; Precorrin 8X; Precorrin 5; Hydrogenobyrinate a,c diamide; Cob(II)yrinate a,c diamide; Cob(I)yrinate a,c diamide; Adenosyl cobyrinate a,c diamide; Adenosyl cobyrinate hexaamide; Adenosyl cobinamide; Adenosyl cobinamide phosphate; Adenosine-GDP-cobinamide; Bacteriochlorophyll a; Bacteriochlorophyll b; Cobalt-sirohydrochlorin; Cobalt-precorrin 4; Cobalt-precorrin 6; Cobalt-dihydro-precorrin 6; Cobalt-precorrin 8; 15,16-Dihydrobiliverdin; 13(1)-Hydroxy-magnesium-protoporphyrin IX 13-monomethyl ester; 13(1)-Oxo-magnesium-protoporphyrin IX 13-monomethyl ester; Divinylprotochlorophyllide; Divinyl chlorophyllide a; Divinylchlorophyll a; Zn-Bacteriochlorophyll a; L-Threonine O-3-phosphate; Fe2+; Fe3+; Heme A; Heme O; Cobalt-precorrin 5A; Cobalt-precorrin 5B; Cobalt-precorrin 7; 7(1)-Hydroxychlorophyllide a; Chlorophyllide b; Cobalt-factor III; Pheophorbide a; Red chlorophyll catabolite; Pyropheophorbide a; Primary fluorescent chlorophyll catabolite; 7(1)-Hydroxychlorophyll a; 3-Vinylbacteriochlorophyllide a; 3-Hydroxyethylbacteriochlorophyllide a; 3-Hydroxyethylchlorophyllide a; Bacteriochlorophyllide a; Bacteriochlorophyllide b; 8-Ethyl-12-methyl-3-vinylbacteriochlorophyllide d; Bacteriochlorophyllide d; Bacteriochlorophyllide c; Bacteriochlorophyll d; Bacteriochlorophyll c; Ferritin; 5-Oxo-delta-bilirubin; Geranylgeranyl bacteriochlorophyllide a; Fe-coproporphyrin III; 8,12-Diethyl-3-vinylbacteriochlorophyllide d; 12-Ethyl-8-propyl-3-vinylbacteriochlorophyllide d; 12-Ethyl-8-isobutyl-3-vinylbacteriochlorophyllide d; 8-Ethyl-12-methylbacteriochlorophyllide d; 8,12-Diethylbacteriochlorophyllide d; 12-Ethyl-8-propylbacteriochlorophyllide d; 12-Ethyl-8-isobutylbacteriochlorophyllide d; Geranylgeranyl bacteriochlorophyllide b; Nickel-sirohydrochlorin; Nickel-sirohydrochlorin a,c-diamide; 15,17(3)-Seco-F430-17(3)-acid; Bacteriochlorophyllide e; Biliverdin-IX-delta; Biliverdin-IX-beta; 5-Hydroxybenzimidazole; 12,18-Didecarboxysiroheme; Dihydro-heme d1; Heme d1; 5-Methoxybenzimidazole; 5-Methoxy-6-methylbenzimidazole

This pathway is Porphyrin metabolism - Phyllobacterium sp. 628.
KEGG pathway phyl00860
Class: Metabolism > Metabolism of cofactors and vitamins

Porphyrins are a group of chemical compounds with the backbone ring structure consisting of four linked pyrrole units. Metal complexes of porphyrins, as well as those of corrinoids with the one-carbon shorter ring structure, play important biological roles. They include iron-containing heme, magnesium-containing chlorophyll, nickel-containing coenzyme F430 and cobalt-containing cobamide (such as vitamin B12 coenzyme) as shown in this map.

## Related pathways
- Purine metabolism; Alanine, aspartate and glutamate metabolism; Glycine, serine and threonine metabolism; Riboflavin metabolism
